One subsystem of Path2Models BMID000000142267, a genome-scale metabolic model of Modestobacter marinus: 89 reactions and 72 genes.
The model assigns no subsystems; reactions are grouped by the KEGG pathway of their KEGG reaction, so a group may be only a fragment of its pathway. Arrows are two-way because the pipeline did not curate directions.

1. ATP:pyruvate 2-O-phosphotransferase, EC 2.7.1.40
   pyruvate + ATP ⇌ H(+) + ADP + phosphoenolpyruvate  (intracellular)
   Genes: MODMU_3401 or MODMU_1718 or MODMU_2350 or MODMU_2351 or MODMU_2676

2. GTP:pyruvate 2-O-phosphotransferase, EC 2.7.1.40
   H(+) + pyruvate + GTP ⇌ H(+) + GDP(2-) + phosphoenolpyruvate  (intracellular)
   Genes: MODMU_3401 or MODMU_1718

3. 2'-Deoxyguanosine 5'-diphosphate:oxidized-thioredoxin 2'-oxidoreductase, EC 1.17.4.1
   thioredoxin + GDP(2-) ⇌ thioredoxin disulfide + H2O + dGDP  (intracellular)
   Genes: MODMU_4282

4. ATP:dGMP phosphotransferase, EC 2.7.4.12, 2.7.4.8
   dGDP + ADP ⇌ ATP + dGMP(2-)  (intracellular)
   Genes: MODMU_3314

5. 2'-Deoxyguanosine 5'-monophosphate phosphohydrolase, EC 3.1.3.2, 3.1.3.31, 3.1.3.5, 3.1.3.6, 3.6.1.11
   H2O + dGMP(2-) ⇌ 2'-deoxyguanosine + phosphate  (intracellular)
   Genes: MODMU_2563 or MODMU_4497

6. Deoxyguanosine:orthophosphate ribosyltransferase, EC 2.4.2.1, 2.4.2.4
   guanine + 2-deoxy-alpha-D-ribose 1-phosphate(2-) ⇌ 2'-deoxyguanosine + phosphate  (intracellular)
   Genes: MODMU_4785

7. dGTP triphosphohydrolase, EC 3.1.5.1
   H2O + dGTP(3-) ⇌ H(+) + triphosphate(4-) + 2'-deoxyguanosine  (intracellular)
   Genes: MODMU_2590

8. ATP:deoxyguanosine 5'-phosphotransferase, EC 2.7.1.113, 2.7.1.74
   H(+) + dGMP(2-) + ADP ⇌ ATP + 2'-deoxyguanosine  (intracellular)
   Genes: MODMU_2563 or MODMU_4497

9. 2'-Deoxyguanosine 5'-triphosphate diphosphohydrolase, EC 3.5.4.25, 3.6.1.-, 3.6.1.19, 3.6.1.23, 3.6.1.55, 3.6.1.56
   H2O + dGTP(3-) ⇌ H(+) + diphosphate(3-) + dGMP(2-)  (intracellular)
   Genes: MODMU_0973 or MODMU_1403

10. 5-phosphoribosylamine:diphosphate phospho-alpha-D-ribosyltransferase (glutamate-amidating), EC 2.4.2.14
   H2O + L-glutamine zwitterion + 5-phosphoribosyl diphosphate ⇌ diphosphate(3-) + 5-phosphonato-D-ribosylaminium(1-) + L-glutamate  (intracellular)
   Genes: MODMU_5126

11. Xanthosine-5'-phosphate:L-glutamine amido-ligase (AMP-forming), EC 6.3.4.1, 6.3.5.2
   H2O + 5'-xanthylate(2-) + ATP + L-glutamine zwitterion ⇌ 2 H(+) + diphosphate(3-) + GMP(3-) + AMP + L-glutamate  (intracellular)
   Genes: MODMU_4851

12. 5'-Phosphoribosylformylglycinamide:L-glutamine amido-ligase (ADP-forming), EC 6.3.5.3
   H2O + ATP + L-glutamine zwitterion + N(2)-formyl-N(1)-(5-phospho-D-ribosyl)glycinamide(2-) ⇌ H(+) + 2-(Formamido)-N1-(5-prime-phosphoribosyl)acetamidine + ADP + L-glutamate + phosphate  (intracellular)
   Genes: MODMU_5132 or MODMU_5133 or MODMU_5134

13. 2-(Formamido)-N1-(5-phosphoribosyl)acetamidine cyclo-ligase (ADP-forming), EC 6.3.3.1
   H(+) + ATP + 2-(Formamido)-N1-(5-prime-phosphoribosyl)acetamidine ⇌ H(+) + 5-amino-1-(5-phosphonato-D-ribosyl)imidazol-3-ium + ADP + phosphate  (intracellular)
   Genes: MODMU_5125

14. 5-amino-1-(5-phospho-D-ribosyl)imidazole:carbon-dioxide ligase (ADP-forming), EC 6.3.4.18
   2 H(+) + 5-carboxylatoamino-1-(5-O-phosphonato-D-ribosyl)imidazole(3-) + ADP + phosphate ⇌ ATP + 5-amino-1-(5-phosphonato-D-ribosyl)imidazol-3-ium + bicarbonate  (intracellular)
   Genes: MODMU_4744

15. Xanthosine-5'-phosphate:ammonia ligase (AMP-forming), EC 6.3.4.1, 6.3.5.2
   2 H(+) + diphosphate(3-) + GMP(3-) + AMP ⇌ NH4(+) + 5'-xanthylate(2-) + ATP  (intracellular)
   Genes: MODMU_4851

16. Deoxyadenosine aminohydrolase, EC 3.5.4.17, 3.5.4.4
   H(+) + H2O + 2'-deoxyadenosine ⇌ NH4(+) + 2'-deoxyinosine  (intracellular)
   Genes: MODMU_1096 or MODMU_4806

17. Deoxyinosine:orthophosphate ribosyltransferase, EC 2.4.2.1, 2.4.2.4
   hypoxanthine + 2-deoxy-alpha-D-ribose 1-phosphate(2-) ⇌ phosphate + 2'-deoxyinosine  (intracellular)
   Genes: MODMU_4785

18. Adenosine aminohydrolase, EC 3.5.4.4
   H(+) + H2O + adenosine ⇌ NH4(+) + inosine  (intracellular)
   Genes: MODMU_1096 or MODMU_4806

19. Inosine 5'-monophosphate phosphohydrolase, EC 3.1.3.1, 3.1.3.31, 3.1.3.5
   inosine + phosphate ⇌ IMP(2-) + H2O  (intracellular)
   Genes: MODMU_2563 or MODMU_4497

20. IMP:L-aspartate ligase (GDP-forming), EC 6.3.4.4
   H(+) + IMP(2-) + L-aspartate(1-) + GTP ⇌ 2 H(+) + GDP(2-) + N(6)-(1,2-dicarboxylatoethyl)-AMP(4-) + phosphate  (intracellular)
   Genes: MODMU_5144

21. N6-(1,2-dicarboxyethyl)AMP AMP-lyase (fumarate-forming), EC 4.3.2.2
   AMP + fumarate(2-) ⇌ N(6)-(1,2-dicarboxylatoethyl)-AMP(4-)  (intracellular)
   Genes: MODMU_5137

22. ATP:GMP phosphotransferase, EC 2.7.4.8
   H(+) + GMP(3-) + ATP ⇌ GDP(2-) + ADP  (intracellular)
   Genes: MODMU_3314

23. polyribonucleotide:phosphate guanylyltransferase, EC 2.7.7.8
   A 3'-phosphopolynucleotide + phosphate ⇌ GDP(2-) + A 3'-phosphopolynucleotide  (intracellular)
   Genes: MODMU_4363

24. polyribonucleotide:phosphate adenylyltransferase, EC 2.7.7.8
   A 3'-phosphopolynucleotide + phosphate ⇌ A 3'-phosphopolynucleotide + ADP  (intracellular)
   Genes: MODMU_4363

25. ATP:polynucleotide adenylyltransferase, EC 2.7.7.19, 2.7.7.48, 2.7.7.6
   ATP + A 3'-phosphopolynucleotide ⇌ diphosphate(3-) + A 3'-phosphopolynucleotide  (intracellular)
   Genes: MODMU_3313 or MODMU_4891 or MODMU_4929 or MODMU_4930

26. GTP:RNA guanylyltransferase (DNA-directed), EC 2.7.7.48, 2.7.7.6
   A 3'-phosphopolynucleotide + GTP ⇌ diphosphate(3-) + A 3'-phosphopolynucleotide  (intracellular)
   Genes: MODMU_3313 or MODMU_4891 or MODMU_4929 or MODMU_4930

27. Deoxyadenosine 5'-triphosphate:DNA deoxynucleotidyltransferase (DNA-directed), EC 2.7.7.7
   diphosphate(3-) + DNA ⇌ dATP + DNA  (intracellular)
   Genes: MODMU_0003 or MODMU_0553 or MODMU_0689 or MODMU_1740 or MODMU_3389 or MODMU_3436 or MODMU_3525 or MODMU_4109 or MODMU_5088

28. ATP:dADP phosphotransferase, EC 2.7.4.6
   ATP + dADP ⇌ dATP + ADP  (intracellular)
   Genes: MODMU_1718 or MODMU_3401

29. dATP:pyruvate 2-O-phosphotransferase, EC 2.7.1.40
   pyruvate + dATP ⇌ H(+) + dADP + phosphoenolpyruvate  (intracellular)
   Genes: MODMU_3401 or MODMU_1718

30. 2'-Deoxyadenosine 5'-diphosphate:oxidized-thioredoxin 2'-oxidoreductase, EC 1.17.4.1
   thioredoxin + ADP ⇌ thioredoxin disulfide + H2O + dADP  (intracellular)
   Genes: MODMU_4282

31. ATP:dAMP phosphotransferase, EC 2.7.4.11, 2.7.4.3
   dADP + ADP ⇌ ATP + dAMP  (intracellular)
   Genes: MODMU_4898

32. 2'-Deoxyadenosine 5'-monophosphate phosphohydrolase, EC 3.1.3.5
   H2O + dAMP ⇌ 2'-deoxyadenosine + phosphate  (intracellular)
   Genes: MODMU_2563 or MODMU_4497

33. Deoxyadenosine:orthophosphate ribosyltransferase, EC 2.4.2.1, 2.4.2.4
   adenine + 2-deoxy-alpha-D-ribose 1-phosphate(2-) ⇌ 2'-deoxyadenosine + phosphate  (intracellular)
   Genes: MODMU_4785

34. ATP:deoxyadenosine 5'-phosphotransferase, EC 2.7.1.74, 2.7.1.76
   H(+) + dAMP + ADP ⇌ ATP + 2'-deoxyadenosine  (intracellular)
   Genes: MODMU_2563 or MODMU_4497

35. dGTP:pyruvate 2-O-phosphotransferase, EC 2.7.1.40
   pyruvate + dGTP(3-) ⇌ H(+) + dGDP + phosphoenolpyruvate  (intracellular)
   Genes: MODMU_3401 or MODMU_1718

36. ATP:dGDP phosphotransferase, EC 2.7.4.6
   H(+) + ATP + dGDP ⇌ dGTP(3-) + ADP  (intracellular)
   Genes: MODMU_1718 or MODMU_3401

37. Deoxyguanosine 5'-triphosphate:DNA deoxynucleotidyltransferase (DNA-directed), EC 2.7.7.7
   diphosphate(3-) + DNA ⇌ dGTP(3-) + DNA  (intracellular)
   Genes: MODMU_0003 or MODMU_0553 or MODMU_0689 or MODMU_1740 or MODMU_3389 or MODMU_3436 or MODMU_3525 or MODMU_4109 or MODMU_5088

38. AMP:diphosphate phospho-D-ribosyltransferase, EC 2.4.2.7, 2.4.2.8
   adenine + 5-phosphoribosyl diphosphate ⇌ diphosphate(3-) + AMP  (intracellular)
   Genes: MODMU_0698 or MODMU_3353

39. IMP:diphosphate phospho-D-ribosyltransferase, EC 2.4.2.8
   hypoxanthine + 5-phosphoribosyl diphosphate ⇌ diphosphate(3-) + IMP(2-)  (intracellular)
   Genes: MODMU_0725

40. IMP:NAD+ oxidoreductase, EC 1.1.1.205
   H(+) + NADH(2-) + 5'-xanthylate(2-) ⇌ IMP(2-) + H2O + NAD(+)  (intracellular)
   Genes: MODMU_0285 or MODMU_4852 or MODMU_4853

41. Inosine 5'-triphosphate pyrophosphohydrolase, EC 3.6.1.-, 3.6.1.19, 3.6.1.8
   H2O + ITP(3-) ⇌ H(+) + diphosphate(3-) + IMP(2-)  (intracellular)
   Genes: MODMU_0973 or MODMU_1403

42. IMP 1,2-hydrolase (decyclizing), EC 2.1.2.3, 3.5.4.10
   IMP(2-) + H2O ⇌ 5-formamido-1-(5-phospho-D-ribosyl)imidazole-4-carboxamide(2-)  (intracellular)
   Genes: MODMU_4830

43. 10-Formyltetrahydrofolate:5'-phosphoribosyl-5-amino-4-imidazolecarboxamide formyltransferase, EC 2.1.2.3
   10-formyltetrahydrofolate(2-) + 5-amino-1-(5-phospho-D-ribosyl)imidazole-4-carboxamide(2-) ⇌ 5-formamido-1-(5-phospho-D-ribosyl)imidazole-4-carboxamide(2-) + (6S)-5,6,7,8-tetrahydrofolate  (intracellular)
   Genes: MODMU_4830 or MODMU_4831

44. 5-formaminoimidazole-4-carboxamide-1-beta-D-ribofuranosyl 5'-monophosphate synthetase, EC 6.3.4.-
   ATP + 5-amino-1-(5-phospho-D-ribosyl)imidazole-4-carboxamide(2-) + formate ⇌ 5-formamido-1-(5-phospho-D-ribosyl)imidazole-4-carboxamide(2-) + ADP + phosphate  (intracellular)
   Genes: MODMU_4830

45. 10-Formyltetrahydrofolate:5'-phosphoribosylglycinamide formyltransferase, EC 2.1.2.2
   H(+) + N(2)-formyl-N(1)-(5-phospho-D-ribosyl)glycinamide(2-) + (6S)-5,6,7,8-tetrahydrofolate ⇌ 10-formyltetrahydrofolate(2-) + N(1)-(5-phospho-D-ribosyl)glycinamide(1-)  (intracellular)
   Genes: MODMU_4831 or MODMU_4830

46. 5-Phospho-D-ribosylamine:glycine ligase (ADP-forming), EC 6.3.4.13
   H(+) + N(1)-(5-phospho-D-ribosyl)glycinamide(1-) + ADP + phosphate ⇌ glycine + ATP + 5-phosphonato-D-ribosylaminium(1-)  (intracellular)
   Genes: MODMU_5141

47. 5'-Inosinate phosphoribohydrolase, EC 3.2.2.12
   hypoxanthine + D-ribose 5-phosphate ⇌ IMP(2-) + H2O  (intracellular)
   Genes: MODMU_0725

48. XMP:pyrophosphate phosphoribosyltransferase, EC 2.4.2.22, 2.4.2.8
   9H-xanthine + 5-phosphoribosyl diphosphate ⇌ diphosphate(3-) + 5'-xanthylate(2-)  (intracellular)
   Genes: MODMU_0725

49. GMP:diphosphate 5-phospho-alpha-D-ribosyltransferase, EC 2.4.2.22, 2.4.2.7, 2.4.2.8
   guanine + 5-phosphoribosyl diphosphate ⇌ diphosphate(3-) + GMP(3-)  (intracellular)
   Genes: MODMU_0725 or MODMU_0698 or MODMU_3353

50. Guanosine 5'-monophosphate phosphohydrolase, EC 3.1.3.1, 3.1.3.2, 3.1.3.25, 3.1.3.31, 3.1.3.5, 3.1.3.6, 3.6.1.11
   guanosine + phosphate ⇌ GMP(3-) + H2O  (intracellular)
   Genes: MODMU_2563 or MODMU_4497

51. GTP diphosphohydrolase (diphosphate-forming), EC 3.5.4.25, 3.6.1.19, 3.6.1.55, 3.6.1.8, 3.6.1.9
   H2O + GTP ⇌ H(+) + diphosphate(3-) + GMP(3-)  (intracellular)
   Genes: MODMU_0973 or MODMU_1403

52. ATP:sulfate adenylyltransferase, EC 2.7.7.4
   H(+) + ATP + sulfate ⇌ diphosphate(3-) + adenosine 5'-phosphosulfate  (intracellular)
   Genes: MODMU_0488 or MODMU_5065 or MODMU_5066

53. ATP:adenylylsulfate 3'-phosphotransferase, EC 2.7.1.25
   H(+) + 3'-phosphoadenosine-5'-phosphosulfate + ADP ⇌ adenosine 5'-phosphosulfate + ATP  (intracellular)
   Genes: MODMU_5066 or MODMU_0485

54. XTP pyrophosphohydrolase, EC 3.6.1.-, 3.6.1.19
   H(+) + diphosphate(3-) + 5'-xanthylate(2-) ⇌ XTP(3-) + H2O  (intracellular)
   Genes: MODMU_0973 or MODMU_1403

55. 2'-Deoxyinosine-5'-triphosphate pyrophosphohydrolase, EC 3.6.1.-, 3.6.1.19
   dITP + H2O ⇌ H(+) + diphosphate(3-) + dIMP  (intracellular)
   Genes: MODMU_0973 or MODMU_1403

56. 1-(5'-Phosphoribosyl)-5-amino-4-imidazolecarboxamide:pyrophosphate phosphoribosyltransferase, EC 2.4.2.7
   5-phosphoribosyl diphosphate + 5-amino-4-imidazolecarboxyamide ⇌ diphosphate(3-) + 5-amino-1-(5-phospho-D-ribosyl)imidazole-4-carboxamide(2-)  (intracellular)
   Genes: MODMU_0698 or MODMU_3353

57. 1-(5'-Phosphoribosyl)-5-amino-4-(N-succinocarboxamide)-imidazole AMP-lyase, EC 4.3.2.2
   (2S)-2-[5-amino-1-(5-O-phosphonato-beta-D-ribosyl)imidazole-4-carboxamido]succinate ⇌ 5-amino-1-(5-phospho-D-ribosyl)imidazole-4-carboxamide(2-) + fumarate(2-)  (intracellular)
   Genes: MODMU_5137

58. Xanthosine 5'-phosphate phosphohydrolase, EC 3.1.3.5
   H2O + 5'-xanthylate(2-) ⇌ xanthosine + phosphate  (intracellular)
   Genes: MODMU_2563 or MODMU_4497

59. Xanthosine:orthophosphate ribosyltransferase, EC 2.4.2.-, 2.4.2.1
   9H-xanthine + alpha-D-ribose 1-phosphate(2-) ⇌ xanthosine + phosphate  (intracellular)
   Genes: MODMU_4785

60. hypoxanthine:NAD+ oxidoreductase, EC 1.1.1.204, 1.17.1.4
   H2O + hypoxanthine + NAD(+) ⇌ H(+) + NADH(2-) + 9H-xanthine  (intracellular)
   Genes: MODMU_2230 or MODMU_2231 or MODMU_2232

61. xanthine:NAD+ oxidoreductase, EC 1.1.1.204, 1.17.1.4
   H(+) + NADH(2-) + 7,9-dihydro-1H-purine-2,6,8(3H)-trione ⇌ 9H-xanthine + H2O + NAD(+)  (intracellular)
   Genes: MODMU_2230 or MODMU_2231 or MODMU_2232

62. urate,NADH:oxygen oxidoreductase (5-hydroxyisourate forming), EC 1.14.13.113
   H(+) + NADH(2-) + dioxygen + 7,9-dihydro-1H-purine-2,6,8(3H)-trione ⇌ 5-hydroxyisouric acid + H2O + NAD(+)  (intracellular)
   Genes: MODMU_0113

63. Urate:oxygen oxidoreductase, EC 1.7.3.3
   H2O + dioxygen + 7,9-dihydro-1H-purine-2,6,8(3H)-trione ⇌ 5-hydroxyisouric acid + hydrogen peroxide  (intracellular)
   Genes: MODMU_0113

64. 5-hydroxyisourate amidohydrolase, EC 3.5.2.17
   H(+) + 5-hydroxy-2-oxo-4-ureido-2,5-dihydro-1H-imidazole-5-carboxylate ⇌ 5-hydroxyisouric acid + H2O  (intracellular)
   Genes: MODMU_0114

65. Hypoxanthine:oxygen oxidoreductase, EC 1.17.1.4, 1.17.3.2, 1.2.3.11
   H2O + hypoxanthine + dioxygen ⇌ 9H-xanthine + hydrogen peroxide  (intracellular)
   Genes: MODMU_2230 or MODMU_2231 or MODMU_2232

66. Xanthine:oxygen oxidoreductase, EC 1.17.3.2
   hydrogen peroxide + 7,9-dihydro-1H-purine-2,6,8(3H)-trione ⇌ 9H-xanthine + H2O + dioxygen  (intracellular)
   Genes: MODMU_2230 or MODMU_2231 or MODMU_2232

67. ATP:GDP phosphotransferase, EC 2.7.4.6, 2.7.4.8
   H(+) + GTP + ADP ⇌ ATP + GDP(2-)  (intracellular)
   Genes: MODMU_1718 or MODMU_3401

68. inosine:phosphate alpha-D-ribosyltransferase, EC 2.4.2.1, 2.4.2.15, 2.4.2.44
   hypoxanthine + alpha-D-ribose 1-phosphate(2-) ⇌ inosine + phosphate  (intracellular)
   Genes: MODMU_4785

69. Urea amidohydrolase, EC 3.5.1.5
   2 H(+) + urea + H2O ⇌ CO(2) + 2 NH4(+)  (intracellular)
   Genes: MODMU_0197 or MODMU_0199

70. ATP:carbamate phosphotransferase, EC 2.7.2.2
   2 H(+) + carbamoyl phosphate(2-) + ADP ⇌ CO(2) + NH4(+) + ATP  (intracellular)
   Genes: MODMU_0177

71. 2-oxo-4-hydroxy-4-carboxy-5-ureidoimidazoline decarboxylase, EC 4.1.1.-, 4.1.1.n1
   H(+) + 5-hydroxy-2-oxo-4-ureido-2,5-dihydro-1H-imidazole-5-carboxylate ⇌ CO(2) + Allantoin  (intracellular)
   Genes: MODMU_0115

72. Allantoin amidohydrolase, EC 3.5.2.5
   H2O + Allantoin ⇌ H(+) + allantoate  (intracellular)
   Genes: MODMU_0203

73. Allantoate amidinohydrolase, EC 3.5.3.4
   H2O + allantoate ⇌ urea + (-)-ureidoglycolate  (intracellular)
   Genes: MODMU_0205

74. ATP:D-ribose-5-phosphate diphosphotransferase, EC 2.7.6.1
   H(+) + AMP + 5-phosphoribosyl diphosphate ⇌ ATP + D-ribose 5-phosphate  (intracellular)
   Genes: MODMU_0953

75. D-Ribose 1,5-phosphomutase, EC 5.4.2.2, 5.4.2.7
   alpha-D-ribose 1-phosphate(2-) ⇌ D-ribose 5-phosphate  (intracellular)
   Genes: MODMU_5540

76. ADP-ribose ribophosphohydrolase, EC 3.6.1.-, 3.6.1.13, 3.6.1.21, 3.6.1.53
   H2O + ADP-D-ribose ⇌ 2 H(+) + AMP + D-ribose 5-phosphate  (intracellular)
   Genes: MODMU_3171

77. 1-(5-Phosphoribosyl)-5-amino-4-carboxyimidazole:L-aspartate ligase (ADP-forming), EC 6.3.2.6
   H(+) + (2S)-2-[5-amino-1-(5-O-phosphonato-beta-D-ribosyl)imidazole-4-carboxamido]succinate + ADP + phosphate ⇌ ATP + L-aspartate(1-) + 5-amino-1-(5-phosphonato-D-ribosyl)imidazole-4-carboxylate  (intracellular)
   Genes: MODMU_5136

78. 5-carboxyamino-1-(5-phospho-D-ribosyl)imidazole carboxymutase, EC 5.4.99.18
   5-amino-1-(5-phosphonato-D-ribosyl)imidazole-4-carboxylate ⇌ 5-carboxylatoamino-1-(5-O-phosphonato-D-ribosyl)imidazole(3-)  (intracellular)
   Genes: MODMU_4743

79. ATP:ADP phosphatransferase, EC 2.4.2.12, 2.7.4.6, 3.6.4.10
   ATP + ADP ⇌ ATP + ADP  (intracellular)
   Genes: MODMU_1718 or MODMU_3401

80. ATP:AMP phosphotransferase, EC 2.7.4.3
   AMP + ATP ⇌ 2 ADP  (intracellular)
   Genes: MODMU_4898

81. ATP:adenosine 5'-phosphotransferase, EC 2.7.1.20, 2.7.1.74
   H(+) + AMP + ADP ⇌ adenosine + ATP  (intracellular)
   Genes: MODMU_3489 or MODMU_2563 or MODMU_4497

82. Adenosine 5'-monophosphate phosphohydrolase, EC 3.1.3.1, 3.1.3.2, 3.1.3.31, 3.1.3.5, 3.1.3.6, 3.6.1.11, 3.6.1.5, 3.6.1.9
   adenosine + phosphate ⇌ AMP + H2O  (intracellular)
   Genes: MODMU_2563 or MODMU_4497 or MODMU_3489

83. Adenosine:phosphate alpha-D-ribosyltransferase, EC 2.4.2.1, 2.4.2.28
   adenosine + phosphate ⇌ adenine + alpha-D-ribose 1-phosphate(2-)  (intracellular)
   Genes: MODMU_4785

84. Adenosine ribohydrolase, EC 3.2.2.1, 3.2.2.7, 3.2.2.8
   H2O + adenosine ⇌ adenine + beta-D-ribose  (intracellular)
   Genes: MODMU_4785

85. guanosine:phosphate alpha-D-ribosyltransferase, EC 2.4.2.1, 2.4.2.15
   guanine + alpha-D-ribose 1-phosphate(2-) ⇌ guanosine + phosphate  (intracellular)
   Genes: MODMU_4785

86. ATP:IDP phosphotransferase, EC 2.7.4.6
   H(+) + ATP + IDP ⇌ ITP(3-) + ADP  (intracellular)
   Genes: MODMU_1718

87. guanosine 3'-diphosphate 5'-triphosphate 5'-phosphohydrolase, EC 3.6.1.11, 3.6.1.40
   2 H(+) + guanosine 3',5'-bis(diphosphate) + phosphate ⇌ H(+) + guanosine 3'-diphosphate 5'-triphosphate + H2O  (intracellular)
   Genes: MODMU_0978 or MODMU_5008

88. ATP:GTP 3'-diphosphotransferase, EC 2.7.6.5
   H(+) + AMP + guanosine 3'-diphosphate 5'-triphosphate ⇌ ATP + GTP  (intracellular)
   Genes: MODMU_3352

89. ATP:dIDP phosphotransferase, EC 2.7.4.6
   dIDP + ATP ⇌ dITP + ADP  (intracellular)
   Genes: MODMU_1718

Genes: MODMU_3401, MODMU_1718, MODMU_2350, MODMU_2351, MODMU_2676, MODMU_0953, MODMU_5540, MODMU_4282, MODMU_5126, MODMU_5141, MODMU_4831, MODMU_4830, MODMU_5125, MODMU_5137, MODMU_5136, MODMU_4363, MODMU_3313, MODMU_4891, MODMU_4929, MODMU_4930, MODMU_0003, MODMU_0553, MODMU_0689, MODMU_1740, MODMU_3389, MODMU_3436, MODMU_3525, MODMU_4109, MODMU_5088, MODMU_4898, MODMU_5144, MODMU_2563, MODMU_4497, MODMU_3489, MODMU_0698, MODMU_3353, MODMU_1096, MODMU_4806, MODMU_4785, MODMU_0285, MODMU_4852, MODMU_4853, MODMU_4851, MODMU_0725, MODMU_3314, MODMU_0205, MODMU_0203, MODMU_0113, MODMU_0197, MODMU_0199, MODMU_0114, MODMU_0978, MODMU_5008, MODMU_3352, MODMU_0488, MODMU_5065, MODMU_5066, MODMU_0485, MODMU_2230, MODMU_2231, MODMU_2232, MODMU_5132, MODMU_5133, MODMU_5134, MODMU_0973, MODMU_1403, MODMU_2590, MODMU_3171, MODMU_0177, MODMU_4744, MODMU_4743, MODMU_0115

Subsystem: Purine metabolism